[NiFe] hydrogenase maturation in Paenirhodobacter ferrireducens

Class: Protein modification. Proteins placed by automatic annotation (unreviewed entries).

Member. Genes: hypF (EOW65_15365, A0A443L9S3)
  C-terminal L-cysteinyl-[HypE protein] + carbamoyl phosphate + ATP + H2O = C-terminal S-carboxamide-L-cysteinyl-[HypE protein] + AMP + phosphate + diphosphate + H(+) [RHEA:55636]
